# Solute transport > carrier-mediated transport > MFS superfamily > SP family

Organism: Cenchrus purpureus
Source: MapMan bin assignment (PLAZA 5.0)

Solute transport > carrier-mediated transport > MFS superfamily > SP family > hexose transporter (SGB/GlcT) (5):
GWHGAORA041476, GWHGAORA063867, GWHGAORA064651, GWHGAORA016182, GWHGAORA008214

Solute transport > carrier-mediated transport > MFS superfamily > SP family > hexose transporter (VGT) (4):
- GWHGAORA028508
- GWHGAORA052649
- GWHGAORA020330
- GWHGAORA050352

Solute transport > carrier-mediated transport > MFS superfamily > SP family > inositol transporter (INT) (8):
GWHGAORA008872, GWHGAORA009977, GWHGAORA022311, GWHGAORA022448, GWHGAORA046682, GWHGAORA047416, GWHGAORA062151, GWHGAORA062296

Solute transport > carrier-mediated transport > MFS superfamily > SP family > monosaccharide transporter (AZT) (11):
GWHGAORA000955, GWHGAORA005607, GWHGAORA015970, GWHGAORA017165, GWHGAORA028189, GWHGAORA040210, GWHGAORA043345, GWHGAORA052977, GWHGAORA053404, GWHGAORA058959, GWHGAORA061314

Solute transport > carrier-mediated transport > MFS superfamily > SP family > monosaccharide transporter (ERD6) (12):
GWHGAORA041781, GWHGAORA065460, GWHGAORA038935, GWHGAORA056069, GWHGAORA038864, GWHGAORA065459, GWHGAORA033182, GWHGAORA038957, GWHGAORA038863, GWHGAORA003989, GWHGAORA003928, GWHGAORA033183

Solute transport > carrier-mediated transport > MFS superfamily > SP family > monosaccharide transporter (STP) (74):
GWHGAORA052798, GWHGAORA054575, GWHGAORA053702, GWHGAORA022730, GWHGAORA064768, GWHGAORA010467, GWHGAORA008139, GWHGAORA051357, GWHGAORA052290, GWHGAORA022732, GWHGAORA024116, GWHGAORA035991, GWHGAORA000510, GWHGAORA028315, GWHGAORA028316, GWHGAORA002886, GWHGAORA047627, GWHGAORA059531, GWHGAORA052805, GWHGAORA051969, GWHGAORA019283, GWHGAORA055080, GWHGAORA026755, GWHGAORA000359, GWHGAORA021253,
GWHGAORA014651, GWHGAORA065176, GWHGAORA008509, GWHGAORA000367, GWHGAORA017446, GWHGAORA018658, GWHGAORA043448, GWHGAORA054573, GWHGAORA032640, GWHGAORA009241, GWHGAORA001505, GWHGAORA043449, GWHGAORA022737, GWHGAORA052289, GWHGAORA043705, GWHGAORA022736, GWHGAORA009263, GWHGAORA054047, GWHGAORA047086, GWHGAORA008499, GWHGAORA010570, GWHGAORA061848, GWHGAORA047060, GWHGAORA061851, GWHGAORA006646,
GWHGAORA052533, GWHGAORA049126, GWHGAORA012927, GWHGAORA015433, GWHGAORA010455, GWHGAORA052239, GWHGAORA001507, GWHGAORA024117, GWHGAORA049135, GWHGAORA022735, GWHGAORA053731, GWHGAORA022734, GWHGAORA001121, GWHGAORA024115, GWHGAORA014652, GWHGAORA009240, GWHGAORA009899, GWHGAORA052240, GWHGAORA061855, GWHGAORA006645, GWHGAORA058400, GWHGAORA059533, GWHGAORA026313, GWHGAORA008572

Solute transport > carrier-mediated transport > MFS superfamily > SP family > polyol/monosaccharide transporter (PLT) (39):
GWHGAORA000191, GWHGAORA000993, GWHGAORA000994, GWHGAORA000995, GWHGAORA000996, GWHGAORA000997, GWHGAORA006474, GWHGAORA006475, GWHGAORA006476, GWHGAORA006477, GWHGAORA014019, GWHGAORA014020, GWHGAORA014021, GWHGAORA014063, GWHGAORA017788, GWHGAORA017789, GWHGAORA020732, GWHGAORA020733, GWHGAORA022129, GWHGAORA026606, GWHGAORA026607, GWHGAORA028075, GWHGAORA035229, GWHGAORA043224, GWHGAORA043226,
GWHGAORA043229, GWHGAORA043315, GWHGAORA043318, GWHGAORA049341, GWHGAORA049342, GWHGAORA049343, GWHGAORA049344, GWHGAORA053062, GWHGAORA053439, GWHGAORA054924, GWHGAORA054933, GWHGAORA062409, GWHGAORA063634, GWHGAORA063635

Identifier: 24.2.2.1
Parent bin: Solute transport > carrier-mediated transport > MFS superfamily
Child terms with annotated genes: Solute transport > carrier-mediated transport > MFS superfamily > SP family > hexose transporter (SGB/GlcT) (5); Solute transport > carrier-mediated transport > MFS superfamily > SP family > hexose transporter (VGT) (4); Solute transport > carrier-mediated transport > MFS superfamily > SP family > inositol transporter (INT) (8); Solute transport > carrier-mediated transport > MFS superfamily > SP family > monosaccharide transporter (AZT) (11); Solute transport > carrier-mediated transport > MFS superfamily > SP family > monosaccharide transporter (ERD6) (12); Solute transport > carrier-mediated transport > MFS superfamily > SP family > monosaccharide transporter (STP) (74); Solute transport > carrier-mediated transport > MFS superfamily > SP family > polyol/monosaccharide transporter (PLT) (39)
